Organism: Anthoceros agrestis
Source: MapMan bin assignment (PLAZA 5.0)

Genes assigned to this bin (1):
- AagrBONN_evm.TU.Sc2ySwM_228.4220

MapMan bin: RNA processing > pre-mRNA splicing > spliceosome-associated non-snRNP MOS4-associated complex (MAC) > recruitment to spliceosome > arginine methyltransferase (PRMT5/CAU1)
Identifier: 16.2.5.3.1
Parent bin: RNA processing > pre-mRNA splicing > spliceosome-associated non-snRNP MOS4-associated complex (MAC) > recruitment to spliceosome
